Pathway: Phenylalanine metabolism - Sneathiella marina
KEGG pathway snea00360
Organism: Sneathiella marina (Prokaryotes > Bacteria > Alphaproteobacteria > Sneathiella)
Genes are placed on KEGG's reference pathway by orthology. The organism may not use every step.
Class: Metabolism > Amino acid metabolism

## Phenylacetate degradation, phenylaxetate => acetyl-CoA/succinyl-CoA (module M00878, partly present)
Step 1: Phenylacetic acid => Phenylacetyl-CoA. ATP + Phenylacetic acid + CoA <=> AMP + Diphosphate + Phenylacetyl-CoA (R02539, EC 6.2.1.30). Catalysed by phenylacetate-CoA ligase: paaF (NBZ79_10810).
Step 2: Phenylacetyl-CoA => 2-(1,2-Epoxy-1,2-dihydrophenyl)acetyl-CoA. Phenylacetyl-CoA + Oxygen + NADPH + H+ <=> 2-(1,2-Epoxy-1,2-dihydrophenyl)acetyl-CoA + H2O + NADP+ (R09838, EC 1.14.13.149). Catalysed by ring-1,2-phenylacetyl-CoA epoxidase subunit PaaA: paaA (NBZ79_08520); ring-1,2-phenylacetyl-CoA epoxidase subunit PaaB: paaB (NBZ79_08525); ring-1,2-phenylacetyl-CoA epoxidase subunit PaaC: paaC (NBZ79_08530); ring-1,2-phenylacetyl-CoA epoxidase subunit PaaD: paaJ (NBZ79_08535); ring-1,2-phenylacetyl-CoA epoxidase subunit PaaE: paaK (NBZ79_08540).
Step 3: 2-(1,2-Epoxy-1,2-dihydrophenyl)acetyl-CoA <=> 2-Oxepin-2(3H)-ylideneacetyl-CoA (R09837, EC 5.3.3.18). Catalysed by 2-(1,2-epoxy-1,2-dihydrophenyl)acetyl-CoA isomerase: NBZ79_05725, NBZ79_07990, paaG (NBZ79_10795), NBZ79_13660, NBZ79_15840.
Step 4: 2-Oxepin-2(3H)-ylideneacetyl-CoA => 3-Oxo-5,6-dehydrosuberyl-CoA semialdehyde. Reaction R09836. No gene is listed for this step.
Step 5: 3-Oxo-5,6-dehydrosuberyl-CoA semialdehyde => 3-Oxo-5,6-dehydrosuberyl-CoA. Reaction R09820. No gene is listed for this step.
Step 6: 3-Oxo-5,6-dehydrosuberyl-CoA => 5-Carboxy-2-pentenoyl-CoA. 3-Oxo-5,6-dehydrosuberyl-CoA + CoA <=> 5-Carboxy-2-pentenoyl-CoA + Acetyl-CoA (R09839, EC 2.3.1.223). Catalysed by 2-(1,2-epoxy-1,2-dihydrophenyl)acetyl-CoA isomerase: NBZ79_05725, NBZ79_07990, paaG, NBZ79_13660, NBZ79_15840.
Step 7: 5-Carboxy-2-pentenoyl-CoA => (3S)-3-Hydroxyadipyl-CoA. 5-Carboxy-2-pentenoyl-CoA + H2O <=> (3S)-3-Hydroxyadipyl-CoA (R06942, EC 4.2.1.17). Catalysed by enoyl-CoA hydratase: NBZ79_19530.
Step 8: (3S)-3-Hydroxyadipyl-CoA => 3-Oxoadipyl-CoA. (3S)-3-Hydroxyadipyl-CoA + NAD+ <=> 3-Oxoadipyl-CoA + NADH + H+ (R06941, EC 1.1.1.157). Catalysed by 3-hydroxybutyryl-CoA dehydrogenase: NBZ79_00900, NBZ79_17855.
Step 9: 3-Oxoadipyl-CoA => Succinyl-CoA. Reaction R00829. No gene is listed for this step.

## Further reactions
* trans-Cinnamate => cis-3-(3-Carboxyethenyl)-3,5-cyclohexadiene-1,2-diol. trans-Cinnamate + Oxygen + NADH + H+ <=> cis-3-(3-Carboxyethenyl)-3,5-cyclohexadiene-1,2-diol + NAD+ (R06783, EC 1.14.12.19). Catalysed by 3-phenylpropionate/trans-cinnamate dioxygenase ferredoxin reductase component: NBZ79_15065, NBZ79_19065; 3-phenylpropionate/trans-cinnamate dioxygenase ferredoxin component: NBZ79_19100.
* trans-3-Hydroxycinnamate => trans-2,3-Dihydroxycinnamate. trans-3-Hydroxycinnamate + Oxygen + NADH + H+ <=> trans-2,3-Dihydroxycinnamate + H2O + NAD+ (R06787, EC 1.14.13.127). Catalysed by 3-(3-hydroxy-phenyl)propionate hydroxylase: NBZ79_00835.
* 3-(3-Hydroxyphenyl)propanoic acid => 3-(2,3-Dihydroxyphenyl)propanoate. 3-(3-Hydroxyphenyl)propanoic acid + Oxygen + NADH + H+ <=> 3-(2,3-Dihydroxyphenyl)propanoate + H2O + NAD+ (R06786, EC 1.14.13.127). Catalysed by 3-(3-hydroxy-phenyl)propionate hydroxylase: NBZ79_00835.
* Phenylpropanoate => cis-3-(Carboxy-ethyl)-3,5-cyclo-hexadiene-1,2-diol. Phenylpropanoate + Oxygen + NADH + H+ <=> cis-3-(Carboxy-ethyl)-3,5-cyclo-hexadiene-1,2-diol + NAD+ (R06782, EC 1.14.12.19). Catalysed by 3-phenylpropionate/trans-cinnamate dioxygenase ferredoxin reductase component: NBZ79_15065, NBZ79_19065; 3-phenylpropionate/trans-cinnamate dioxygenase ferredoxin component: NBZ79_19100.
* Phenylacetyl-CoA => Phenylacetic acid. Phenylacetyl-CoA + H2O <=> Phenylacetic acid + CoA (R09840, EC 3.1.2.-). Catalysed by acyl-CoA thioesterase: paaI (NBZ79_10800).
* Phenyllactate <=> Phenylpyruvate. Phenyllactate + NAD+ <=> Phenylpyruvate + NADH + H+ (R01370, EC 1.1.1.237). Catalysed by hydroxycarboxylate dehydrogenase B: NBZ79_18745.
* Phenylpyruvate <=> L-Phenylalanine. L-Phenylalanine + 2-Oxoglutarate <=> Phenylpyruvate + L-Glutamate (R00694, EC 2.6.1.1, 2.6.1.9). Catalysed by aspartate aminotransferase: NBZ79_05270; histidinol-phosphate aminotransferase: hisC (NBZ79_18145).
* Phenylpyruvate => 2-Hydroxyphenylacetate. Phenylpyruvate + Oxygen <=> 2-Hydroxyphenylacetate + CO2 (R01372, EC 1.13.11.27). Catalysed by 4-hydroxyphenylpyruvate dioxygenase: hppD (NBZ79_09830).
* D-Phenylalanine <=> Phenylpyruvate. D-Phenylalanine + 2-Oxoglutarate <=> Phenylpyruvate + D-Glutamate (R01582, EC 2.6.1.21). Catalysed by D-alanine transaminase: NBZ79_10265.
* 2-Phenylacetamide => Phenylacetic acid. 2-Phenylacetamide + H2O <=> Phenylacetic acid + Ammonia (R02540, EC 3.5.1.4). Catalysed by amidase: NBZ79_01140, NBZ79_02870, NBZ79_03045, NBZ79_06045, NBZ79_12005, NBZ79_17715, NBZ79_18520.
* L-Phenylalanine => N-Acetyl-L-phenylalanine. Acetyl-CoA + L-Phenylalanine <=> CoA + N-Acetyl-L-phenylalanine (R00693, EC 2.3.1.53). Catalysed by L-phenylalanine/L-methionine N-acetyltransferase: NBZ79_15620.
* Phenethylamine <=> Phenylacetaldehyde. Phenethylamine + Oxygen + H2O <=> Phenylacetaldehyde + Ammonia + Hydrogen peroxide (R02613, EC 1.4.3.21). Catalysed by primary-amine oxidase: NBZ79_03110.
* Phenyllactate <=> Phenylpyruvate. Phenyllactate + NADP+ <=> Phenylpyruvate + NADPH + H+ (R01371, EC 1.1.1.237). Catalysed by hydroxycarboxylate dehydrogenase B: NBZ79_18745.
